EIF5A hypusination in Dasyornis broadbenti

Class: Protein modification. Proteins placed by automatic annotation (unreviewed entries).

Member: deoxyhypusine monooxygenase (EC 1.14.99.29). Genes: Dohh (DASBRO_R00497, A0A7K6I617)
  [eIF5A protein]-deoxyhypusine + AH2 + O2 = [eIF5A protein]-hypusine + A + H2O [RHEA:14101]
